Pathway: C5-Branched dibasic acid metabolism - Deinococcus maricopensis
KEGG pathway dmr00660
Organism: Deinococcus maricopensis (Prokaryotes > Bacteria > Deinococcota > Deinococcus)
Projected from a reference pathway through KEGG orthologs, so not all of it need apply to this organism.
Class: Metabolism > Carbohydrate metabolism

## Isoleucine biosynthesis, pyruvate => 2-oxobutanoate (module M00535, partly present)
1. Pyruvate => (R)-2-Methylmalate. Reaction R07399. No gene is listed for this step.
2. (R)-2-Methylmalate <=> 2-Methylmaleate. (R)-2-Methylmalate <=> 2-Methylmaleate + H2O (R03896, EC 4.2.1.35). Catalysed by 3-isopropylmalate/(R)-2-methylmalate dehydratase large subunit: Deima_1518; 3-isopropylmalate/(R)-2-methylmalate dehydratase small subunit: Deima_1516.
3. 2-Methylmaleate <=> D-erythro-3-Methylmalate. 2-Methylmaleate + H2O <=> D-erythro-3-Methylmalate (R03898, EC 4.2.1.35). Catalysed by 3-isopropylmalate/(R)-2-methylmalate dehydratase large subunit: Deima_1518; 3-isopropylmalate/(R)-2-methylmalate dehydratase small subunit: Deima_1516.
4. D-erythro-3-Methylmalate <=> 2-Oxobutanoate. 2-Oxobutanoate + CO2 + NADH + H+ <=> D-erythro-3-Methylmalate + NAD+ (R00994, EC 1.1.1.85). Catalysed by 3-isopropylmalate dehydrogenase: Deima_1515.

## Further reactions
* Pyruvate => (S)-2-Acetolactate. (S)-2-Acetolactate + CO2 <=> 2 Pyruvate (R00226, EC 2.2.1.6). Catalysed by acetolactate synthase I/II/III large subunit: Deima_1514; acetolactate synthase I/III small subunit: Deima_1513.
* Itaconate <=> Itaconyl-CoA. ATP + Itaconate + CoA <=> ADP + Orthophosphate + Itaconyl-CoA (R02404, EC 6.2.1.5). Catalysed by succinyl-CoA synthetase alpha subunit: Deima_2000; succinyl-CoA synthetase beta subunit: Deima_1999.
